Amino acid metabolism > biosynthesis > shikimate family > phenylalanine and tyrosine
Musa acuminata, MapMan bin assignment (PLAZA 5.0)

Identifier: 4.1.5.2
Parent bin: Amino acid metabolism > biosynthesis > shikimate family
Child terms with annotated genes: Amino acid metabolism > biosynthesis > shikimate family > phenylalanine and tyrosine > chorismate mutase (5); Amino acid metabolism > biosynthesis > shikimate family > phenylalanine and tyrosine > prephenate aminotransferase (PPA-AT) (1); Amino acid metabolism > biosynthesis > shikimate family > phenylalanine and tyrosine > arogenate dehydrogenase (ADH) (4); Amino acid metabolism > biosynthesis > shikimate family > phenylalanine and tyrosine > arogenate dehydratase (ADT) (17)

Amino acid metabolism > biosynthesis > shikimate family > phenylalanine and tyrosine > chorismate mutase (5):
Ma05_g01510, Ma05_g01500, Ma07_g05350, Ma04_g39180, Ma09_g12930

Amino acid metabolism > biosynthesis > shikimate family > phenylalanine and tyrosine > prephenate aminotransferase (PPA-AT) (1):
Ma05_g28420

Amino acid metabolism > biosynthesis > shikimate family > phenylalanine and tyrosine > arogenate dehydrogenase (ADH) (4):
Ma05_g25840, Ma06_g37070, Ma06_g04540, Ma06_g37060

Amino acid metabolism > biosynthesis > shikimate family > phenylalanine and tyrosine > arogenate dehydratase (ADT) (17):
Ma00_g03020, Ma03_g23960, Ma03_g25900, Ma04_g19810, Ma04_g23670, Ma04_g30170, Ma05_g20810, Ma06_g17080, Ma06_g18670, Ma07_g00260, Ma08_g07450, Ma08_g14770, Ma08_g19500, Ma08_g33410, Ma10_g11420, Ma10_g13460, Ma11_g00390
